Organism: Spirosoma montaniterrae. Proteins placed by automatic annotation (unreviewed entries).

Sub-pathway: protein N(6)-(lipoyl)lysine from octanoyl-[acyl-carrier-protein]
Step 1 of 2: lipoyl(octanoyl) transferase (EC 2.3.1.181). Genes: lipB (AWR27_17870, A0A1P9X0A9)
  octanoyl-[ACP] + L-lysyl-[protein] = N(6)-octanoyl-L-lysyl-[protein] + holo-[ACP] + H(+) [RHEA:17665]
Step 2 of 2: lipoyl synthase (EC 2.8.1.8). Genes: lipA (AWR27_00370, A0A1P9WRE8)
  [[Fe-S] cluster scaffold protein carrying a second [4Fe-4S](2+) cluster] + N(6)-octanoyl-L-lysyl-[protein] + 2 oxidized [2Fe-2S]-[ferredoxin] + 2 S-adenosyl-L-methionine + 4 H(+) = [[Fe-S] cluster scaffold protein] + N(6)-[(R)-dihydrolipoyl]-L-lysyl-[protein] + 4 Fe(3+) + 2 hydrogen sulfide + 2 5'-deoxyadenosine + 2 L-methionine + 2 reduced [2Fe-2S]-[ferredoxin] [RHEA:16585]

Pathway: protein lipoylation via endogenous pathway (protein modification) in Spirosoma montaniterrae.
